Organism: Martinezella multihospitum. Proteins placed by automatic annotation (unreviewed entries).

Sub-pathway: N(2)-acetyl-L-ornithine from L-glutamate
Step 1 of 4: amino-acid N-acetyltransferase (EC 2.3.1.1); glutamate N-acetyltransferase (EC 2.3.1.35). Genes: argJ (GA0061103_6980, A0A1C3X300)
  L-glutamate + acetyl-CoA = N-acetyl-L-glutamate + CoA + H(+) [RHEA:24292]
  N(2)-acetyl-L-ornithine + L-glutamate = N-acetyl-L-glutamate + L-ornithine [RHEA:15349]
Step 2 of 4: acetylglutamate kinase (EC 2.7.2.8). Genes: argB (GA0061103_5536, A0A1C3WHS8)
  N-acetyl-L-glutamate + ATP = N-acetyl-L-glutamyl 5-phosphate + ADP [RHEA:14629]
Step 3 of 4: N-acetyl-gamma-glutamyl-phosphate reductase (EC 1.2.1.38). Genes: argC (GA0061103_3236, A0A1C3V529)
  N-acetyl-L-glutamate 5-semialdehyde + phosphate + NADP(+) = N-acetyl-L-glutamyl 5-phosphate + NADPH + H(+) [RHEA:21588]
Step 4 of 4: acetylornithine transaminase (EC 2.6.1.11). Genes: argD (GA0061103_2451, A0A1C3UQB7)
  N(2)-acetyl-L-ornithine + 2-oxoglutarate = N-acetyl-L-glutamate 5-semialdehyde + L-glutamate [RHEA:18049]

Sub-pathway: carbamoyl phosphate from bicarbonate
Step 1 of 1: carbamoyl-phosphate synthase (glutamine-hydrolyzing) (EC 6.3.5.5). Genes: carA (GA0061103_3547, A0A1C3VDH2)
  hydrogencarbonate + L-glutamine + 2 ATP + H2O = carbamoyl phosphate + L-glutamate + 2 ADP + phosphate + 2 H(+) [RHEA:18633]
  L-glutamine + H2O = L-glutamate + NH4(+) [RHEA:15889]
Step 1 of 1: carbamoyl-phosphate synthase (glutamine-hydrolyzing) (EC 6.3.5.5); carbamoyl-phosphate synthase (ammonia) (EC 6.3.4.16). Genes: carB (GA0061103_3556, A0A1C3VDE4)
  hydrogencarbonate + L-glutamine + 2 ATP + H2O = carbamoyl phosphate + L-glutamate + 2 ADP + phosphate + 2 H(+) [RHEA:18633]
  hydrogencarbonate + NH4(+) + 2 ATP = carbamoyl phosphate + 2 ADP + phosphate + 2 H(+) [RHEA:18029]

Sub-pathway: L-arginine from L-ornithine and carbamoyl phosphate
Step 2 of 3: argininosuccinate synthase (EC 6.3.4.5). Genes: argG (GA0061103_1213, A0A1C3TYL7), argG (GA0061103_6811, A0A1C3X0X3)
  L-citrulline + L-aspartate + ATP = 2-(N(omega)-L-arginino)succinate + AMP + diphosphate + H(+) [RHEA:10932]
Step 3 of 3: argininosuccinate lyase (EC 4.3.2.1). Genes: argH (GA0061103_6952, A0A1C3X2H0)
  2-(N(omega)-L-arginino)succinate = fumarate + L-arginine [RHEA:24020]

Pathway: L-arginine biosynthesis (amino-acid biosynthesis) in Martinezella multihospitum.
